2786956.3 (emmamglass/ProbioticsAndWomensHealth): Phenylalanine, tyrosine and tryptophan biosynthesis
Organism: Phocaeicola faecalis
18 reactions and 26 genes.
The model file names no subsystems; reactions are grouped by the subsystem or pathway that their identifiers have in BiGG, VMH, KEGG or MetaCyc, so a group may be only a fragment of its pathway.
The model names genes by KEGG entries, such as bdo:EL88_01435. These are probably homologs, not this organism's own genes.

- Shikimate + ATP ⇌ ADP + H+ + 3-phosphoshikimate in the cytosol. ATP:shikimate 3-phosphotransferase (EC 2.7.1.71), encoded by bdo:EL88_01435 or cgra:CGRAC_1810.
- 3-phosphoshikimate + Phosphoenolpyruvate → 5-O--1-Carboxyvinyl-3-phosphoshikimate + Phosphate in the cytosol. 3-Phosphoshikimate 1-Carboxyvinyltransferase (EC 2.5.1.19), encoded by bvu:BVU_1893 or een:BBD30_05545.
- 5-O--1-Carboxyvinyl-3-phosphoshikimate → Phosphate + Chorismate in the cytosol. Chorismate Synthase (EC 4.2.3.5), encoded by bvu:BVU_2537.
- Chorismate + L-Glutamine → Anthranilate + Pyruvate + L-Glutamate + H+ in the cytosol. ANS (EC 4.1.3.27), encoded by bdo:EL88_15335 or bdo:EL88_15330 or bba:Bd0234.
- Anthranilate + PRPP → PPi + H+ + N-5-phosphoribosyl-anthranilate in the cytosol. ANPRT (EC 2.4.2.18), encoded by bvu:BVU_4090 or daa:AKL17_1428.
- N-5-phosphoribosyl-anthranilate ⇌ 1-(2-carboxyphenylamino)-1-deoxyribulose 5-phosphate in the cytosol. Pra Isomerase (EC 5.3.1.24), encoded by bdh:GV66_21760.
- H+ + 1-(2-carboxyphenylamino)-1-deoxyribulose 5-phosphate → H2O + CO2 + Indoleglycerol phosphate in the cytosol. 1-(2-Carboxyphenylamino)-1-deoxy-D-ribulose-5-phosphate (EC 4.1.1.48), encoded by bdh:GV66_21755.
- Indoleglycerol phosphate ⇌ indol + Glyceraldehyde3-phosphate in the cytosol. (1S,2R)-1-C-(Indol-3-Yl)Glycerol 3-Phosphate D-Glyceraldehyde-3-Phosphate-Lyase (EC 4.1.2.8, 4.2.1.20), encoded by bvu:BVU_4093 or bvu:BVU_4087 or bvu:BVU_2439.
- L-Serine + indol → L-Tryptophan + H2O in the cytosol. L-Serine hydro-lyase (adding indoleglycerol-phosphate) (EC 4.2.1.122, 4.2.1.20), encoded by bvu:BVU_4093 or bvu:BVU_4087 or bvu:BVU_2439.
- NH3 + Chorismate → H2O + Pyruvate + H+ + Anthranilate in the cytosol. Chorismate Pyruvate-Lyase (Amino-Accepting; Anthranilate-Forming) (EC 4.1.3.27), encoded by bdo:EL88_15335 or bdo:EL88_15330 or bba:Bd0234.
- Chorismate → Prephenate in the cytosol. Chorismate Mutase (EC 5.4.99.5), encoded by bdo:EL88_03300.
- Prephenate + NAD → p-hydroxyphenylpyruvate + NADH + CO2 in the cytosol. Prephenate Dehydrogenase (EC 1.3.1.12), encoded by pfus:ADJ77_03710.
- H+ + Prephenate → H2O + CO2 + Phenylpyruvate in the cytosol. Prephenate Dehydratase (EC 4.2.1.51, 4.2.1.91), encoded by alq:C7Y71_000395 or bvu:BVU_2063.
- NADP + Shikimate ⇌ NADPH + H+ + 3-Dehydroshikimate in the cytosol. Shikimate 5-Dehydrogenase (EC 1.1.1.25, 1.1.1.282), encoded by puv:PUV_21100 or ptp:RCA23_c30470 or bvu:BVU_2541 or msu:MS0133 or bfb:VU15_04920.
- 5-Dehydroquinate ⇌ 3-Dehydroshikimate + H2O in the cytosol. 3-DEHYDROQUINATE-DEHYDRATASE-RXN (EC 4.2.1.10), encoded by bdo:EL88_23865 or puv:PUV_21100.
- Pretyrosine + H+ → H2O + CO2 + L-Phenylalanine in the cytosol. L-Arogenate hydro-lyase (decarboxylating) (EC 4.2.1.51, 4.2.1.91), encoded by alq:C7Y71_000395 or bvu:BVU_2063.
- H2O + Phosphoenolpyruvate + D-Erythrose4-phosphate → Phosphate + DAHP in the cytosol. 2-Deoxy-D-Arabino-Heptulosonate 7-Phosphate Synthetase, Mitochondrial (EC 2.5.1.54, 4.1.2.15), no gene assigned.
- DAHP → 5-Dehydroquinate + Phosphate in the cytosol. 3-Dehydroquinate-Synthase-Rxn.D (EC 4.2.3.4), encoded by bdh:GV66_09775.